PpGpp biosynthesis in Catenulispora acidiphila DSM 44928

Class: Purine metabolism. Proteins placed by automatic annotation (unreviewed entries).

Sub-pathway: ppGpp from GTP
Step 1 of 2: GTP diphosphokinase (EC 2.7.6.5). Genes: Caci_2359 (C7PVN5)
  GTP + ATP = guanosine 3'-diphosphate 5'-triphosphate + AMP [RHEA:22088]
